D-alanine biosynthesis in Pelagicoccus albus

Class: Amino-acid biosynthesis. Proteins placed by automatic annotation (unreviewed entries).

Sub-pathway: D-alanine from L-alanine
Step 1 of 1: alanine racemase (EC 5.1.1.1). Genes: alr (H5P27_06310, A0A7X1B4V7)
  L-alanine = D-alanine [RHEA:20249]
